Pyridoxal 5'-phosphate biosynthesis in Wallemia ichthyophaga EXF-994

Class: Cofactor biosynthesis. Proteins placed by automatic annotation (unreviewed entries).

Member: pyridoxal 5'-phosphate synthase (glutamine hydrolyzing) (EC 4.3.3.6). Genes: J056_001659 (R9ABW6)
  aldehydo-D-ribose 5-phosphate + D-glyceraldehyde 3-phosphate + L-glutamine = pyridoxal 5'-phosphate + L-glutamate + phosphate + 3 H2O + H(+) [RHEA:31507]
